EMBL GEMs Haloechinothrix alba DSM 45207: Carbohydrates and related molecules
Organism: Haloechinothrix alba DSM 45207
5 reactions and 1 gene.
The model file names no subsystems; reactions are grouped by the subsystem or pathway that their identifiers have in BiGG, VMH, KEGG or MetaCyc, so a group may be only a fragment of its pathway.

reaction | equation | compartment | EC | gene rule | PMID
Aldehyde dehydrogenase  propanal  NAD | H2O + Nicotinamide adenine dinucleotide + Propanal => 2 H+ + Nicotinamide adenine dinucleotide - reduced + Propionate (n-C3:0) | cytosol | - | WP_089300092.1 | -
Aldehyde dehydrogenase  aminoacetaldehyde  NAD | H2O + Nicotinamide adenine dinucleotide + Aminoacetaldehyde => Glycine + H+ + Nicotinamide adenine dinucleotide - reduced | cytosol | - | WP_089300092.1 | -
Aldehyde dehydrogenase  hexanal  NAD | H2O + Nicotinamide adenine dinucleotide + Hexanal => 2 H+ + Hexanoate (n-C6:0) + Nicotinamide adenine dinucleotide - reduced | cytosol | 1.2.1.3, 1.2.1.36, 1.2.1.48 | WP_089300092.1 | -
Inositol catabolic reactions  lumped | ATP + 2-Inosose => ADP + Dihydroxyacetone phosphate + 2 H+ + Malonate semialdehyde | cytosol | - | - | -
Methyl cis aconitase | 2-Methylcitrate <=> Methylisocitrate | cytosol | - | - | -